Organism: Brevibacterium rongguiense. Proteins placed by automatic annotation (unreviewed entries).

Member: UDP-glucose 4-epimerase (EC 5.1.3.2). Genes: galE (GSY69_03405, A0A6N9H534)
  UDP-alpha-D-glucose = UDP-alpha-D-galactose [RHEA:22168]

Pathway: galactose metabolism (carbohydrate metabolism) in Brevibacterium rongguiense.
